1,6-anhydro-N-acetylmuramate degradation in Sulfobacillus harzensis

Class: Amino-sugar metabolism. Proteins placed by automatic annotation (unreviewed entries).

Member: anhydro-N-acetylmuramic acid kinase (EC 2.7.1.170). Genes: anmK (HIJ39_19570, A0A7Y0L9S6)
  1,6-anhydro-N-acetyl-beta-muramate + ATP + H2O = N-acetyl-D-muramate 6-phosphate + ADP + H(+) [RHEA:24952]
